# Phytohormone action > jasmonic acid > biosynthesis > OPC-8:CoA synthetase (ACS)

Organism: Avicennia marina
Source: MapMan bin assignment (PLAZA 5.0)

Genes assigned to this bin (2):
- MSTRG.1120
- MSTRG.25295

Identifier: 11.7.1.7
Parent bin: Phytohormone action > jasmonic acid > biosynthesis
